Purine metabolism in unclassified Oscillospiraceae (metagenomic species pangenome msp_1173c)
Subsystem of Gut microbiome atlas model msp_1173c, a genome-scale metabolic model of unclassified Oscillospiraceae (metagenomic species pangenome msp_1173c). It holds 52 reactions.
The model file names no subsystems; reactions are grouped by the subsystem or pathway that their identifiers have in BiGG, VMH, KEGG or MetaCyc, so a group may be only a fragment of its pathway.

reaction | equation | compartment | EC | gene rule | PMID
ATP phosphohydrolase (protein-secreting) | H2O + ATP => ADP + Phosphate + H+ | cytosol | 3.6.1.3, 3.6.1.5, 3.6.1.8, 3.6.1.15, 3.6.3.1, 3.6.3.2, 3.6.3.3, 3.6.3.4, 3.6.3.5, 3.6.3.6, 3.6.3.7, 3.6.3.8, 3.6.3.9, 3.6.3.10, 3.6.3.11, 3.6.3.12, 3.6.3.14, 3.6.3.15, 3.6.3.16, 3.6.3.17, 3.6.3.18, 3.6.3.19, 3.6.3.20, 3.6.3.21, 3.6.3.22, 3.6.3.23, 3.6.3.24, 3.6.3.25, 3.6.3.26, 3.6.3.27, 3.6.3.28, 3.6.3.29, 3.6.3.30, 3.6.3.31, 3.6.3.32, 3.6.3.33, 3.6.3.34, 3.6.3.35, 3.6.3.36, 3.6.3.37, 3.6.3.38, 3.6.3.39, 3.6.3.40, 3.6.3.41, 3.6.3.42, 3.6.3.43, 3.6.3.44, 3.6.3.46, 3.6.3.47, 3.6.3.48, 3.6.3.49, 3.6.3.50, 3.6.3.51, 3.6.3.52, 3.6.3.53, 3.6.4.1, 3.6.4.2, 3.6.4.3, 3.6.4.4, 3.6.4.5, 3.6.4.6, 3.6.4.7, 3.6.4.8, 3.6.4.9, 3.6.4.10, 3.6.4.11, 3.6.1.- | - | -
ATP pyrophosphate-lyase (cyclizing) | ATP => PPi + cAMP | cytosol | 4.6.1.1 | - | -
ATP:AMP phosphotransferase | ATP + AMP <=> 2 ADP | cytosol | 2.7.4.3 | - | -
ATP:carbamate phosphotransferase | ATP + CO2 + NH3 <=> ADP + H+ + Carbamoylphosphate | cytosol | 2.7.2.2 | - | -
AMP phosphoribohydrolase | H2O + AMP <=> ribose-5-phosphate + Adenine | cytosol | 3.2.2.4 | - | -
Deoxyadenosine:orthophosphate ribosyltransferase | Phosphate + H+ + Deoxyadenosine <=> Adenine + deoxyribose-1-phosphate | cytosol | 2.4.2.1, 2.4.2.4 | - | -
Deoxyguanosine:orthophosphate ribosyltransferase | Phosphate + H+ + Deoxyguanosine <=> Guanine + deoxyribose-1-phosphate | cytosol | 2.4.2.1, 2.4.2.4 | - | -
guanosine:orthophosphate ribosyltransferase | Phosphate + H+ + Guanosine <=> Guanine + Ribose 1-phosphate | cytosol | 2.4.2.1, 2.4.2.15 | - | -
Adenosine 5'-monophosphate phosphohydrolase | H2O + AMP => Phosphate + H+ + Adenosine | cytosol | 3.1.3.5, 3.1.3.5 | - | -
Guanosine-3',5'-bis(diphosphate) 3'-pyrophosphohydrolase | H2O + Guanosine 3',5'-bis(diphosphate) => PPi + GDP | cytosol | 3.1.7.2 | - | -
Guanosine 5'-triphosphate pyrophosphohydrolase | H2O + GTP => PPi + GMP | cytosol | 3.6.1.8, 3.6.1.19 | - | -
ATP:(d)GMP phosphotransferase | ATP + GMP <=> ADP + GDP | cytosol | 2.7.4.8 | - | -
Guanosine 5'-monophosphate phosphohydrolase | H2O + GMP => Phosphate + H+ + Guanosine | cytosol | 3.1.3.5, 3.1.3.5 | - | -
Xanthosine-5'-phosphate:ammonia ligase (AMP-forming) | ATP + NH3 + XMP <=> PPi + AMP + H+ + GMP | cytosol | 6.3.4.1, 6.3.5.2 | - | -
ATP:GTP 3'-pyrophosphotransferase | ATP + GTP => AMP + Guanosine 5'-triphosphate,3'-diphosphate | cytosol | 2.7.6.5 | - | -
GTP:pyruvate O2-phosphotransferase | GDP + Phosphoenolpyruvate => Pyruvate + GTP | cytosol | 2.7.1.40 | - | -
GTP pyrophosphate-lyase (cyclizing) | GTP => PPi + cGMP | cytosol | 4.6.1.1, 4.6.1.2 | - | -
ATP:sulfate adenylyltransferase | ATP + Sulfate + H+ => PPi + APS | cytosol | 2.7.7.4 | - | -
ATP:adenylylsulfate 3'-phosphotransferase | ATP + APS => ADP + 3-phosphoadenylylsulfate | cytosol | 2.7.1.25 | - | -
Inosine 5'-triphosphate pyrophosphohydrolase | H2O + ITP => PPi + IMP | cytosol | 3.6.1.8, 3.6.1.19 | - | -
Inosine 5'-monophosphate phosphohydrolase | H2O + IMP => Phosphate + H+ + Inosine | cytosol | 3.1.3.5, 3.1.3.5 | - | -
IMP 1,2-hydrolase (decyclizing) | H2O + IMP <=> FAICAR | cytosol | 3.5.4.10 | - | -
IMP:NAD+ oxidoreductase | H2O + NAD + IMP <=> NADH + H+ + XMP | cytosol | 1.1.1.205 | - | -
Xanthosine-5'-phosphate:L-glutamine amido-ligase (AMP-forming) | H2O + ATP + L-Glutamine + XMP => PPi + AMP + L-Glutamate + H+ + GMP | cytosol | 6.3.5.2 | - | -
Xanthosine 5'-phosphate phosphohydrolase | H2O + XMP => Phosphate + H+ + Xanthosine | cytosol | 3.1.3.5, 3.1.3.5 | - | -
IMP:L-aspartate ligase (GDP-forming) | GTP + L-Aspartate + IMP <=> Phosphate + GDP + 2 H+ + Adenylosuccinate | cytosol | 6.3.4.4 | - | -
N6-(1,2-Dicarboxyethyl)AMP AMP-lyase | Adenylosuccinate <=> AMP + Fumarate | cytosol | 4.3.2.2 | - | -
1-(5'-Phosphoribosyl)-5-amino-4-(N-succinocarboxamide)-imidazole | SAICAR <=> Fumarate + AICAR | cytosol | 4.3.2.2 | - | -
10-Formyltetrahydrofolate:5'-phosphoribosyl-5-amino-4- | 10-Formyltetrahydrofolate + AICAR => Tetrahydrofolate + FAICAR | cytosol | 2.1.2.3 | - | -
(-)-Ureidoglycolate urea-lyase | Ureidoglycolate => Glyoxalate + Urea | cytosol | 4.3.2.3 | - | -
ADPribose ribophosphohydrolase | H2O + ADPribose => AMP + ribose-5-phosphate | cytosol | 3.6.1.13 | - | -
5-Phosphoribosylamine:pyrophosphate phosphoribosyltransferase | H2O + L-Glutamine + PRPP => PPi + L-Glutamate + 5-Phosphoribosylamine | cytosol | 2.4.2.14 | - | -
5-Phospho-D-ribosylamine:glycine ligase (ADP-forming) | ATP + Glycine + 5-Phosphoribosylamine => ADP + Phosphate + H+ + GAR | cytosol | 6.3.4.13 | - | -
10-Formyltetrahydrofolate:5'-phosphoribosylglycinamide | 10-Formyltetrahydrofolate + GAR => H+ + Tetrahydrofolate + N-Formyl-GAR | cytosol | 2.1.2.2 | - | -
5'-Phosphoribosylformylglycinamide:L-glutamine amido-ligase | H2O + ATP + L-Glutamine + N-Formyl-GAR => ADP + Phosphate + L-Glutamate + H+ + 5'-Phosphoribosylformylglycinamidine | cytosol | 6.3.5.3 | - | -
2-(Formamido)-N1-(5-phosphoribosyl)acetamidine cyclo-ligase | ATP + 5'-Phosphoribosylformylglycinamidine <=> ADP + Phosphate + H+ + AIR | cytosol | 6.3.3.1 | - | -
Xanthine:NAD+ oxidoreductase | H2O + NAD + HYXN <=> NADH + H+ + XAN | cytosol | 1.17.1.4, 1.1.1.204 | - | -
xanthine:NAD+ oxidoreductase | H2O + NAD + XAN => NADH + H+ + Urate | cytosol | 1.17.1.4, 1.1.1.204 | - | -
XTP pyrophosphohydrolase | H2O + XTP => PPi + XMP | cytosol | 3.6.1.19 | - | -
2'-Deoxyinosine-5'-triphosphate pyrophosphohydrolase | H2O + dITP => PPi + dIMP | cytosol | 3.6.1.19 | - | -
2',3'-Cyclic AMP 3'-nucleotidohydrolase | H2O + 2',3'-Cyclic AMP => 3'-AMP | cytosol | 3.1.4.16 | - | -
3'-Adenosine monophosphate phosphohydrolase | H2O + 3'-AMP => Phosphate + H+ + Adenosine | cytosol | 3.1.3.6 | - | -
1-(5-Phosphoribosyl)-5-amino-4-carboxyimidazole:L-aspartate ligase | ATP + L-Aspartate + 5'-Phosphoribosyl-4-carboxy-5-aminoimidazole => ADP + Phosphate + 2 H+ + SAICAR | cytosol | 6.3.2.6 | - | -
2',3'-Cyclic GMP 3'-nucleotidohydrolase | H2O + 2',3'-Cyclic GMP => Gp | cytosol | 3.1.4.16 | - | -
Guanosine 3'-phosphate phosphohydrolase | H2O + Gp => Phosphate + H+ + Guanosine | cytosol | 3.1.3.6 | - | -
5-carboxyamino-1-(5-phospho-D-ribosyl)imidazole carboxymutase | 5'-Phosphoribosyl-4-carboxy-5-aminoimidazole => H+ + 5-phosphoribosyl-5-carboxyaminoimidazole | cytosol | 5.4.99.18 | - | -
Ribonucleotide reductase: GTP | GTP + trdrd => H2O + dGTP + trdox | cytosol | 1.17.4.2 | - | -
2'-Deoxyguanosine 5'-triphosphate pyrophosphohydrolase | H2O + dGTP => PPi + dGMP | cytosol | 3.6.1.19 | - | -
2'-Deoxyguanosine 5'-monophosphate phosphohydrolase | H2O + dGMP => Phosphate + H+ + Deoxyguanosine | cytosol | 3.1.3.5, 3.1.3.5 | - | -
dGTP triphosphohydrolase | H+ + Deoxyguanosine + Triphosphate => H2O + dGTP | cytosol | 3.1.5.1 | - | -
ATP:(d)GMP phosphotransferase | ATP + dGMP <=> ADP + dGDP | cytosol | 2.7.4.12, 2.7.4.8 | - | -
dATP:pyruvate O2-phosphotransferase | Phosphoenolpyruvate + dGDP => Pyruvate + dGTP | cytosol | 2.7.1.40 | - | -